Organism: Hordeum vulgare
Source: MapMan bin assignment (PLAZA 5.0)

Genes assigned to this bin (1):
- Horvu_MOREX_5H01G533200

MapMan bin: RNA processing > organelle machinery > pre-mRNA splicing > mitochondrial RNA splicing > splicing factor (RUG3)
Identifier: 16.11.4.2.2
Parent bin: RNA processing > organelle machinery > pre-mRNA splicing > mitochondrial RNA splicing
